EMBL GEMs Halobacillus halophilus DSM 2266 type strain DSM 2266: Valine, leucine and isoleucine degradation
Organism: Halobacillus halophilus DSM 2266 type strain DSM 2266
7 reactions and 9 genes.
The model file names no subsystems; reactions are grouped by the subsystem or pathway that their identifiers have in BiGG, VMH, KEGG or MetaCyc, so a group may be only a fragment of its pathway.

- H2O + 2-Methylprop-2-enoyl-CoA → (S)-3-Hydroxyisobutyryl-CoA in the cytosol. 3-hydroxyacyl-CoA dehydratase (3-hydroxyisobutyryl-CoA) (mitochondria) (EC 4.2.1.17), no gene assigned.
- H2O + Trans-2-Methylbut-2-enoyl-CoA ⇌ (S)-3-Hydroxy-2-methylbutyryl-CoA in the cytosol. 2 Methylprop 2 enoyl CoA  2 Methylbut 2 enoyl CoA (EC 4.2.1.17), encoded by WP_014643404.1 or WP_014643952.1.
- Nicotinamide adenine dinucleotide + (S)-3-Hydroxy-2-methylbutyryl-CoA ⇌ H+ + Nicotinamide adenine dinucleotide - reduced + 2-Methyl-3-acetoacetyl-CoA in the cytosol. 3 hydroxyacyl CoA dehydrogenase  2 Methylacetoacetyl CoA (EC 1.1.1.35), encoded by WP_014644176.1.
- Coenzyme A + 2-Methyl-3-acetoacetyl-CoA → Acetyl-CoA + Propanoyl-CoA in the cytosol. 2-Methylacetyl-CoA thiolase (EC 2.3.1.9), encoded by WP_014641820.1 or WP_014644175.1.
- 4-Methyl-2-oxopentanoate + Coenzyme A + Nicotinamide adenine dinucleotide → CO2 + Nicotinamide adenine dinucleotide - reduced + Isovaleryl-CoA in the cytosol. 2-oxoisovalerate dehydrogenase (acylating; 4-methyl-2-oxopentaoate) (EC 1.2.1.25), encoded by WP_014643687.1 and WP_014643688.1 and WP_014643689.1 and WP_014643690.1.
- 3-Methyl-2-oxobutanoate + Coenzyme A + Nicotinamide adenine dinucleotide → CO2 + Nicotinamide adenine dinucleotide - reduced + Isobutyryl-CoA in the cytosol. 2-oxoisovalerate dehydrogenase (acylating; 3-methyl-2-oxobutanoate) (EC 1.2.1.25), encoded by WP_014643687.1 and WP_014643688.1 and WP_014643689.1 and WP_014643690.1.
- (S)-3-Methyl-2-oxopentanoate + Coenzyme A + Nicotinamide adenine dinucleotide → CO2 + Nicotinamide adenine dinucleotide - reduced + 2-Methylbutanoyl-CoA in the cytosol. 2-oxoisovalerate dehydrogenase (acylating; 3-methyl-2-oxopentanoate) (EC 1.2.1.25), encoded by WP_014643687.1 and WP_014643688.1 and WP_014643689.1 and WP_014643690.1.

Genes: WP_014643404.1, WP_014643952.1, WP_014644176.1, WP_014641820.1, WP_014644175.1, WP_014643687.1, WP_014643688.1, WP_014643689.1, WP_014643690.1